Glycosylphosphatidylinositol-anchor biosynthesis in Streptomyces spinoverrucosus

Class: Glycolipid biosynthesis. Proteins placed by automatic annotation (unreviewed entries).

Other members. Genes: SSP24_43220 (A0A4Y3VII3), SSP24_25310 (A0A4Y3VIM2), SSP24_70870 (A0A4Y3VQY6)
